Coenzyme A biosynthesis in Acinetobacter celticus

Class: Cofactor biosynthesis. Proteins placed by automatic annotation (unreviewed entries).

Sub-pathway: CoA from (R)-pantothenate
Step 1 of 5: pantothenate kinase (EC 2.7.1.33). Genes: coaX (BBP83_13165, A0A1C3CT27)
  (R)-pantothenate + ATP = (R)-4'-phosphopantothenate + ADP + H(+) [RHEA:16373]
Step 3 of 5: phosphopantothenoylcysteine decarboxylase (EC 4.1.1.36); phosphopantothenate--cysteine ligase (CTP) (EC 6.3.2.5). Genes: coaBC (BBP83_11290, A0A1C3CUR3)
  N-[(R)-4-phosphopantothenoyl]-L-cysteine + H(+) = (R)-4'-phosphopantetheine + CO2 [RHEA:16793]
  (R)-4'-phosphopantothenate + L-cysteine + CTP = N-[(R)-4-phosphopantothenoyl]-L-cysteine + CMP + diphosphate + H(+) [RHEA:19397]
Step 4 of 5: pantetheine-phosphate adenylyltransferase (EC 2.7.7.3). Genes: coaD (BBP83_04630, A0A1C3CY96)
  (R)-4'-phosphopantetheine + ATP + H(+) = 3'-dephospho-CoA + diphosphate [RHEA:19801]
Step 5 of 5: dephospho-CoA kinase (EC 2.7.1.24). Genes: coaE (BBP83_12020, A0A1C3CTW5)
  3'-dephospho-CoA + ATP = ADP + CoA + H(+) [RHEA:18245]
